FMN biosynthesis in Paenirhodobacter enshiensis

Class: Cofactor biosynthesis. Proteins placed by automatic annotation (unreviewed entries).

Sub-pathway: FMN from riboflavin (ATP route)
Step 1 of 1: riboflavin kinase (EC 2.7.1.26); FAD synthase (EC 2.7.7.2). Genes: CG50_08865 (A0A086Y635)
  riboflavin + ATP = FMN + ADP + H(+) [RHEA:14357]
  FMN + ATP + H(+) = FAD + diphosphate [RHEA:17237]
